Regulon: LOC103834782 targets (part 1 of 2)
Species: Brassica rapa
Database: PlantRegMap
Product: ethylene-responsive transcription factor CRF4
Method: promoter motif matches that lie in conserved elements or pass the FunTFBS conservation filter

Targets with a functional binding site (FunTFBS) (697):
LOC103827676, LOC103827735, LOC103827748, LOC103827829, LOC103827837, LOC103827924, LOC103828343, LOC103828592, LOC103828733, LOC103828814, LOC103828831, LOC103828930, LOC103828955, LOC103828964, LOC103829086, LOC103829119, LOC103829125, LOC103829139, LOC103829164, LOC103829201, LOC103829209, LOC103829276, LOC103829455, LOC103829456, LOC103829530,
LOC103829574, LOC103829671, LOC103829758, LOC103829810, LOC103829841, LOC103829958, LOC103829989, LOC103830052, LOC103830124, LOC103830281, LOC103830284, LOC103830343, LOC103830399, LOC103830444, LOC103830476, LOC103830478, LOC103830608, LOC103830622, LOC103830632, LOC103830661, LOC103830729, LOC103830761, LOC103830805, LOC103830860, LOC103831053,
LOC103831287, LOC103831316, LOC103831364, LOC103831496, LOC103831498, LOC103831530, LOC103831542, LOC103831544, LOC103831595, LOC103831682, LOC103831683, LOC103831899, LOC103831908, LOC103831909, LOC103831911, LOC103831978, LOC103831979, LOC103832092, LOC103832115, LOC103832118, LOC103832177, LOC103832310, LOC103832527, LOC103832556, LOC103832557,
LOC103832588, LOC103832837, LOC103832839, LOC103832915, LOC103832949, LOC103832954, LOC103833086, LOC103833244, LOC103833578, LOC103833739, LOC103833745, LOC103833828, LOC103833891, LOC103833989, LOC103834031, LOC103834047, LOC103834111, LOC103834139, LOC103834156, LOC103834332, LOC103834396, LOC103834426, LOC103834441, LOC103834465, LOC103834625,
LOC103834778, LOC103834858, LOC103834865, LOC103834876, LOC103835051, LOC103835147, LOC103835204, LOC103835213, LOC103835280, LOC103835288, LOC103835335, LOC103835372, LOC103835398, LOC103835453, LOC103835470, LOC103835484, LOC103835610, LOC103835618, LOC103835742, LOC103835904, LOC103835935, LOC103836025, LOC103836086, LOC103836167, LOC103836190,
LOC103836204, LOC103836281, LOC103836455, LOC103836596, LOC103836599, LOC103836630, LOC103836636, LOC103836659, LOC103836669, LOC103836788, LOC103836818, LOC103836977, LOC103836990, LOC103836991, LOC103837076, LOC103837187, LOC103837217, LOC103837231, LOC103837310, LOC103837360, LOC103837369, LOC103837370, LOC103837476, LOC103837571, LOC103837736,
LOC103837787, LOC103837839, LOC103837871, LOC103837897, LOC103837975, LOC103838020, LOC103838079, LOC103838116, LOC103838238, LOC103838439, LOC103838559, LOC103838652, LOC103838714, LOC103839075, LOC103839366, LOC103839367, LOC103839501, LOC103839622, LOC103839722, LOC103839946, LOC103840033, LOC103840066, LOC103840067, LOC103840179, LOC103840670,
LOC103840754, LOC103840845, LOC103841019, LOC103841026, LOC103841086, LOC103841148, LOC103841150, LOC103841163, LOC103841194, LOC103841216, LOC103841283, LOC103841311, LOC103841319, LOC103841421, LOC103841426, LOC103841602, LOC103841661, LOC103841707, LOC103841727, LOC103841740, LOC103841818, LOC103841897, LOC103841986, LOC103842040, LOC103842056,
LOC103842082, LOC103842090, LOC103842126, LOC103842244, LOC103842277, LOC103842306, LOC103842361, LOC103842559, LOC103842628, LOC103842689, LOC103842690, LOC103842721, LOC103842730, LOC103842774, LOC103842832, LOC103842873, LOC103842879, LOC103842881, LOC103842946, LOC103842984, LOC103843008, LOC103843052, LOC103843155, LOC103843172, LOC103843193,
LOC103843220, LOC103843264, LOC103843274, LOC103843275, LOC103843387, LOC103843424, LOC103843497, LOC103843515, LOC103843518, LOC103843519, LOC103843548, LOC103843560, LOC103843655, LOC103843674, LOC103843700, LOC103843738, LOC103844070, LOC103844127, LOC103844331, LOC103844351, LOC103844370, LOC103844465, LOC103844558, LOC103844603, LOC103844699,
LOC103844794, LOC103844817, LOC103845047, LOC103845049, LOC103845084, LOC103845117, LOC103845130, LOC103845185, LOC103845247, LOC103845248, LOC103845250, LOC103845252, LOC103845364, LOC103845414, LOC103845524, LOC103845546, LOC103845623, LOC103845712, LOC103845766, LOC103845772, LOC103845777, LOC103845814, LOC103845826, LOC103846034, LOC103846208,
LOC103846234, LOC103846430, LOC103846694, LOC103846785, LOC103846843, LOC103846844, LOC103846891, LOC103846892, LOC103846904, LOC103847113, LOC103847166, LOC103847167, LOC103847180, LOC103847205, LOC103847268, LOC103847331, LOC103847442, LOC103847452, LOC103847508, LOC103847530, LOC103847555, LOC103847576, LOC103847581, LOC103847598, LOC103847906,
LOC103847914, LOC103847962, LOC103847980, LOC103848071, LOC103848166, LOC103848410, LOC103848598, LOC103848777, LOC103848884, LOC103848907, LOC103849064, LOC103849448, LOC103849537, LOC103849548, LOC103849767, LOC103849775, LOC103849859, LOC103849863, LOC103850015, LOC103850236, LOC103850342, LOC103850359, LOC103850429, LOC103850545, LOC103850586,
LOC103850749, LOC103850782, LOC103850909, LOC103851066, LOC103851228, LOC103851234, LOC103851269, LOC103851388, LOC103851414, LOC103851554, LOC103851555, LOC103851612, LOC103851633, LOC103851636, LOC103851657, LOC103851711, LOC103851721, LOC103851724, LOC103851725, LOC103851882, LOC103851914, LOC103851950, LOC103852014, LOC103852552, LOC103852628,
LOC103852655, LOC103852725, LOC103853029, LOC103853121, LOC103853218, LOC103853229, LOC103853345, LOC103853367, LOC103853382, LOC103853393, LOC103853462, LOC103853487, LOC103853496, LOC103853554, LOC103853641, LOC103853752, LOC103853864, LOC103853938, LOC103853946, LOC103853956, LOC103853997, LOC103854137, LOC103854186, LOC103854266, LOC103854303,
LOC103854347, LOC103854427, LOC103854463, LOC103854560, LOC103854624, LOC103854661, LOC103854694, LOC103854905, LOC103855090, LOC103855112, LOC103855198, LOC103855217, LOC103855255, LOC103855296, LOC103855407, LOC103855422, LOC103855455, LOC103855458, LOC103855462, LOC103855498, LOC103855624, LOC103855651, LOC103855656, LOC103855760, LOC103855845,
LOC103855911, LOC103855991, LOC103856053, LOC103856126, LOC103856187, LOC103856218, LOC103856245, LOC103856268, LOC103856361, LOC103856362, LOC103856405, LOC103856434, LOC103856461, LOC103856663, LOC103856689, LOC103856694, LOC103856715, LOC103856717, LOC103856834, LOC103856952, LOC103856966, LOC103857079, LOC103857128, LOC103857198, LOC103857242,
LOC103857342, LOC103857611, LOC103857702, LOC103857739, LOC103857930, LOC103858052, LOC103858107, LOC103858369, LOC103858385, LOC103858545, LOC103858691, LOC103858739, LOC103858745, LOC103858836, LOC103858979, LOC103859040, LOC103859044, LOC103859047, LOC103859086, LOC103859096, LOC103859166, LOC103859167, LOC103859239, LOC103859262, LOC103859263,
LOC103859307, LOC103859308, LOC103859358, LOC103859391, LOC103859616, LOC103859787, LOC103859825, LOC103859886, LOC103859887, LOC103859988, LOC103860084, LOC103860540, LOC103860557, LOC103860558, LOC103860660, LOC103860771, LOC103861085, LOC103861118, LOC103861247, LOC103861353, LOC103861418, LOC103861499, LOC103861510, LOC103861512, LOC103861569,
LOC103861619, LOC103861630, LOC103861668, LOC103861854, LOC103861893, LOC103861911, LOC103861913, LOC103861928, LOC103861997, LOC103862248, LOC103862250, LOC103862267, LOC103862295, LOC103862336, LOC103862368, LOC103862420, LOC103862497, LOC103862582, LOC103862969, LOC103862997, LOC103863020, LOC103863044, LOC103863197, LOC103863221, LOC103863298,
LOC103863423, LOC103863424, LOC103863425, LOC103863426, LOC103863427, LOC103863428, LOC103863485, LOC103863604, LOC103863681, LOC103863807, LOC103863841, LOC103863997, LOC103864088, LOC103864110, LOC103864337, LOC103864381, LOC103864425, LOC103864596, LOC103864677, LOC103864697, LOC103864842, LOC103865019, LOC103865051, LOC103865181, LOC103865431,
LOC103865496, LOC103865611, LOC103865677, LOC103865728, LOC103865810, LOC103865840, LOC103865906, LOC103865917, LOC103865936, LOC103865938, LOC103865993, LOC103866049, LOC103866106, LOC103866152, LOC103866207, LOC103866208, LOC103866383, LOC103866388, LOC103866432, LOC103866451, LOC103866501, LOC103866539, LOC103866607, LOC103866624, LOC103866672,
LOC103866682, LOC103866694, LOC103866700, LOC103866942, LOC103866943, LOC103866950, LOC103866953, LOC103866990, LOC103867094, LOC103867115, LOC103867212, LOC103867243, LOC103867589, LOC103867665, LOC103867948, LOC103868175, LOC103868192, LOC103868194, LOC103868378, LOC103868491, LOC103868496, LOC103868560, LOC103868684, LOC103868719, LOC103868731,
LOC103868756, LOC103868789, LOC103868849, LOC103868872, LOC103868920, LOC103868925, LOC103868926, LOC103868966, LOC103869007, LOC103869042, LOC103869265, LOC103869424, LOC103869449, LOC103869626, LOC103869627, LOC103869709, LOC103869733, LOC103869740, LOC103869884, LOC103870037, LOC103870046, LOC103870088, LOC103870102, LOC103870307, LOC103870376,
LOC103870425, LOC103870427, LOC103870442, LOC103870443, LOC103870492, LOC103870527, LOC103870544, LOC103870596, LOC103870682, LOC103870725, LOC103870778, LOC103870784, LOC103870893, LOC103870894, LOC103870895, LOC103871000, LOC103871011, LOC103871018, LOC103871053, LOC103871111, LOC103871139, LOC103871222, LOC103871418, LOC103871539, LOC103871577,
LOC103871591, LOC103871618, LOC103871700, LOC103871701, LOC103871858, LOC103872031, LOC103872080, LOC103872082, LOC103872090, LOC103872129, LOC103872190, LOC103872195, LOC103872224, LOC103872239, LOC103872275, LOC103872447, LOC103872518, LOC103872522, LOC103872613, LOC103872617, LOC103872705, LOC103872882, LOC103872970, LOC103873088, LOC103873141,
LOC103873188, LOC103873196, LOC103873700, LOC103873768, LOC103873881, LOC103874045, LOC103874134, LOC103874158, LOC103874316, LOC103874350, LOC103874382, LOC103874434, LOC103874449, LOC103874539, LOC103874540, LOC103874578, LOC103874604, LOC103874611, LOC103874641, LOC103874721, LOC103874755, LOC103874836, LOC103874901, LOC103874907, LOC103874938,
LOC103874985, LOC103875153, LOC103875157, LOC103875190, LOC103875289, LOC103875334, LOC103875342, LOC103875346, TRNAA-CGC, TRNAG-CCC, TRNAG-GCC, TRNAK-UUU, TRNAL-CAG, TRNAL-UAG, TRNAM-CAU, TRNAP-AGG, TRNAS-CGA, TRNAS-GCU, TRNAT-AGU, TRNAT-CGU, TRNAV-AAC, TRNAW-CCA

Targets with a motif in a conserved element (2054):
LOC103860826 LOC103834517 LOC103851332 LOC103855358 LOC103865990 LOC103842991 LOC103836598 LOC103866808 LOC103874990 LOC103852660 LOC103874438 LOC103875172 LOC103853789 LOC103852485 LOC103870586 LOC103864460 LOC103868608 LOC103874756 LOC103847121 LOC103868046 LOC103856835 LOC103846991 LOC103827541 LOC103847184 LOC103833079
LOC103847214 LOC103838515 LOC103849642 LOC103863853 LOC103842092 LOC103859287 LOC103850233 LOC103843488 LOC103867596 LOC103827627 LOC103856378 LOC103830856 LOC103844997 LOC103847290 LOC103835155 LOC103842067 LOC103854213 LOC103840458 LOC103869940 LOC103872226 LOC103846873 LOC103861439 LOC103855518 LOC103866360 LOC103831819
LOC103873023 LOC103850487 LOC103850471 LOC103851573 LOC103848765 LOC103855247 LOC103859688 LOC103843965 LOC103842992 LOC103850779 LOC103858565 LOC103866935 LOC103835739 LOC103859761 LOC103866766 LOC103866490 LOC103875052 LOC103855617 LOC103871224 LOC103830582 LOC103870842 LOC103864717 LOC103847133 LOC103864873 LOC103865199
LOC103844391 LOC103860871 LOC103829200 LOC103841579 LOC103867854 LOC103830330 LOC103861859 LOC103832365 LOC103867588 LOC103874337 LOC103873743 LOC103864351 LOC103871453 LOC103871799 LOC103849048 LOC103869745 LOC103844062 LOC103847158 LOC103834745 LOC103874299 LOC103871228 LOC103873727 LOC103873828 LOC103870011 LOC103863374
LOC103830759 LOC103849665 LOC103866241 LOC103866654 LOC103874166 LOC103828120 LOC103870297 LOC103871384 LOC103851432 LOC103846874 LOC103873755 LOC103834833 LOC103856099 LOC103847090 LOC103859132 LOC103836011 LOC103852060 LOC103866919 LOC103868655 LOC103871284 LOC103865340 LOC103855522 LOC103843228 LOC103837239 LOC103837016
LOC103856985 LOC103856493 LOC103859404 LOC103832805 LOC103831052 LOC103842045 LOC103841808 LOC103852880 LOC103848997 LOC103837442 LOC103869694 TRNAS-UGA LOC103849728 LOC103856269 LOC103854166 LOC103859830 LOC103836638 LOC103846403 LOC103848965 LOC103835800 TRNASTOP-CUA TRNAI-AAU LOC103848811 LOC103844386 LOC103835923
LOC103870457 LOC103862018 LOC103832181 LOC103873879 LOC103871135 LOC103846395 LOC103833164 LOC103872571 LOC103870742 LOC103862077 LOC103834075 LOC103861246 LOC103862411 LOC103847073 LOC103872785 LOC103856554 LOC103840255 LOC103862769 LOC103834611 LOC103833316 LOC103847368 LOC103834037 LOC103833187 LOC103864688 LOC103855882
LOC103846374 LOC103828547 LOC103838416 LOC103839030 LOC103839010 LOC103863270 LOC103873612 LOC103850608 LOC103844636 LOC103864263 LOC103857383 LOC103845619 LOC103846584 LOC103829085 LOC103832873 LOC103863738 LOC103871455 LOC103850572 TRNAD-GUC LOC103870345 LOC103831881 LOC103834141 LOC103856869 LOC103842696 LOC103828555
LOC103852049 LOC103830934 LOC103871564 LOC103863261 LOC103858071 LOC103830886 LOC103850680 LOC103837603 LOC103870581 LOC103842471 LOC103833450 LOC103856249 LOC103855502 LOC103832043 LOC103851434 LOC103838171 LOC103849710 LOC103831959 LOC103858915 LOC103840509 LOC103862979 LOC103872709 LOC103860415 LOC103827647 LOC103836205
LOC103832016 LOC103871813 LOC103854344 TRNAF-GAA LOC103829517 LOC103834543 LOC103857480 LOC103865336 LOC103856301 LOC103863603 LOC103851764 LOC103857597 LOC103867557 LOC103853903 LOC103854713 LOC103868982 LOC103847215 LOC103834172 LOC103866460 LOC103868950 LOC103839096 LOC103871138 LOC103853422 LOC103850857 LOC103859456
LOC103859547 LOC103831560 LOC103855327 LOC103872014 LOC103847182 LOC103831793 LOC103859060 LOC103864015 LOC103871264 LOC103854648 LOC103836416 LOC103862412 LOC103827542 LOC103843027 LOC103836703 TRNAE-UUC LOC103866102 LOC103854362 LOC103866357 LOC103828407 LOC103854940 LOC103860202 LOC103850402 LOC103855380 LOC103867378
LOC103864291 LOC103857393 LOC103848258 LOC103840782 LOC103844234 LOC103865828 LOC103853336 LOC103870706 LOC103850793 LOC103847483 LOC103866632 LOC103830141 LOC103848569 LOC103828201 LOC103844080 LOC103842255 LOC103834335 LOC103834960 LOC103865527 LOC103852069 LOC103832579 LOC103846999 LOC103834220 LOC103871882 LOC103875109
LOC103864672 LOC103856576 LOC103860524 LOC103858361 LOC103862654 LOC103859101 LOC103865591 LOC103873992 LOC103829960 LOC103830938 LOC103874225 LOC103869567 LOC103865283 LOC103849416 LOC103853639 LOC103871885 LOC103840828 LOC103861245 LOC103837051 LOC103853859 LOC103851028 LOC103847236 LOC103865411 LOC103841176 LOC103849773
TRNAE-CUC LOC103859834 LOC103854633 LOC103830172 LOC103866785 LOC103873747 LOC103844040 LOC103872752 LOC103875430 LOC103868924 LOC103875220 LOC103835220 LOC103852672 LOC103847524 LOC103862717 LOC103837540 LOC103851867 LOC103851524 LOC103866946 LOC103833358 LOC103866875 LOC103841057 LOC103865559 LOC103836007 LOC103850285
LOC103860430 LOC103836038 LOC103828051 LOC103873553 LOC103836177 TRNAA-UGC LOC103865438 LOC103832713 LOC103831067 LOC103836797 LOC103860488 LOC103843815 LOC103836692 LOC103837670 LOC103871034 LOC103841141 LOC103855215 LOC103854583 LOC103842498 LOC103872745 LOC103843670 LOC103850460 LOC103859770 LOC103874364 LOC103861695
LOC103867877 LOC103829055 LOC103872539 LOC103866296 LOC103855214 LOC103844367 LOC103841507 LOC103841160 LOC103848014 LOC103846283 LOC103858512 LOC103862078 LOC103865038 LOC103841235 LOC103836719 LOC103836848 LOC103847362 LOC103829151 LOC103859808 LOC103842503 LOC103857775 LOC103840487 LOC103841921 LOC103865332 LOC103853240
LOC103865704 LOC103830982 LOC103838223 LOC103855085 LOC103853200 LOC103872046 LOC103870348 LOC103869541 LOC103863615 LOC103833789 LOC103850804 LOC103842054 LOC103845613 LOC103873174 LOC103863245 LOC103868649 LOC103871190 LOC103867324 LOC103835209 LOC103834312 LOC103837503 LOC103857172 LOC103851319 LOC103840553 LOC103869238
LOC103845181 LOC103830895 LOC103837606 LOC103847245 LOC103835676 LOC103834934 LOC103835652 LOC103853973 LOC103871898 LOC103831830 LOC103856008 LOC103866774 LOC103842167 LOC103831165 LOC103858112 LOC103865723 LOC103856969 LOC103852706 LOC103845519 LOC103846285 LOC103865867 LOC103853645 LOC103830102 LOC103846295 LOC103855880
LOC103828081 LOC103862853 LOC103834440 LOC103842846 LOC103827954 LOC103873555 LOC103837608 LOC103870456 LOC103836924 LOC103867183 LOC103874966 LOC103866793 TRNAA-AGC LOC103860007 LOC103870388 LOC103867839 LOC103840321 LOC103850318 LOC103845449 LOC103868951 LOC103828365 LOC103835474 LOC103852423 LOC103868179 LOC103843649
LOC103849227 LOC103844515 LOC103842644 LOC103862719 LOC103833420 LOC103870721 LOC103850257 LOC103831688 LOC103863507 LOC103863384 LOC103836051 LOC103874363 LOC103846943 LOC103845418 LOC103856713 LOC103875386 LOC103837564 LOC103867242 LOC103843356 LOC103835566 LOC103844178 LOC103832970 LOC103854768 LOC103860037 LOC103846782
LOC103870917 LOC103849153 LOC103839144 LOC103842785 LOC103859331 LOC103834253 LOC103833109 LOC103831658 LOC103869045 LOC103858035 LOC103866289 LOC103856190 LOC103832610 LOC103846198 LOC103864199 LOC103847151 LOC103853045 LOC103846702 LOC103835303 LOC103857406 LOC103868049 LOC103838577 LOC103828137 LOC103847001 LOC103852223
LOC103855657 LOC103870499 LOC103830527 LOC103845221 LOC103843811 LOC103866117 LOC103842753 LOC103862642 LOC103850299 LOC103841764 LOC103865484 LOC103862679 LOC103873049 LOC103859128 LOC103846906 LOC103832383 LOC103865588 LOC103869211 LOC103833543 LOC103865747 LOC103873170 LOC103870976 LOC103859748 LOC103840392 LOC103858474
LOC103839263 LOC103846080 LOC103854496 LOC103841338 LOC103859388 LOC103855195 LOC103835820 LOC103868242 LOC103829277 LOC103875244 LOC103872740 LOC103844478 LOC103842068 LOC103853069 LOC103827664 LOC103873861 LOC103857243 LOC103844845 LOC103851268 LOC103872846 LOC103841784 LOC103863315 LOC103854992 LOC103845612 LOC103874210
LOC103858984 LOC103843266 LOC103842584 LOC103853089 LOC103838139 LOC103852050 LOC103871983 LOC103860158 LOC103840966 LOC103872315 LOC103830329 LOC103840646 LOC103871706 LOC103870633 LOC103866309 LOC103839105 LOC103855922 LOC103856304 LOC103854524 LOC103840715 LOC103835476 LOC103872635 LOC103855701 LOC103870578 LOC103857441
LOC103834209 LOC103870305 LOC103861678 LOC103859062 LOC103843752 LOC103848841 LOC103844226 LOC103831803 LOC103870916 LOC103853083 LOC103863793 LOC103858536 LOC103865327 LOC103847083 LOC103850226 LOC103864343 LOC103872904 LOC103873826 LOC103866366 LOC103854449 LOC103830295 LOC103850981 LOC103841092 LOC103834832 LOC103855449
LOC103862481 LOC103839324 LOC103874163 LOC103851121 LOC103872273 LOC103857182 LOC103847420 LOC103833360 LOC103836796 LOC103853351 LOC103859410 LOC103845003 LOC103868080 LOC103871434 LOC103847069 LOC103831034 LOC103870740 LOC103862100 LOC103849243 LOC103836016 LOC103869122 LOC103843854 LOC103841032 LOC103834112 LOC103837717
